5-phospho-alpha-D-ribose 1-diphosphate biosynthesis in Segatella copri

Class: Metabolic intermediate biosynthesis. Proteins placed by automatic annotation (unreviewed entries).

Sub-pathway: 5-phospho-alpha-D-ribose 1-diphosphate from D-ribose 5-phosphate (route I)
Step 1 of 1: ribose-phosphate diphosphokinase (EC 2.7.6.1). Genes: prs (F7D20_04705, A0A6A7W9X0)
  D-ribose 5-phosphate + ATP = 5-phospho-alpha-D-ribose 1-diphosphate + AMP + H(+) [RHEA:15609]
